Glycolysis / Gluconeogenesis in unclassified Prevotella (metagenomic species pangenome msp_2090)
Subsystem of Gut microbiome atlas model msp_2090, a genome-scale metabolic model of unclassified Prevotella (metagenomic species pangenome msp_2090). It holds 8 reactions.
The model file names no subsystems; reactions are grouped by the subsystem or pathway that their identifiers have in BiGG, VMH, KEGG or MetaCyc, so a group may be only a fragment of its pathway.

1. ATP:oxaloacetate carboxy-lyase (transphosphorylating), EC 4.1.1.49
   ATP + Oxaloacetate + H+ -> ADP + CO2 + Phosphoenolpyruvate  (cytosol)

2. ATP:pyruvate O2-phosphotransferase, EC 2.7.1.40
   ADP + Phosphoenolpyruvate -> ATP + Pyruvate  (cytosol)

3. pyruvate:ferredoxin 2-oxidoreductase (CoA-acetylating), EC 1.2.7.1
   CoA + Pyruvate + 2 Oxidizedferredoxin -> CO2 + Acetyl-CoA + 2 H+ + 2 Reducedferredoxin  (cytosol)

4. D-Glyceraldehyde-3-phosphate ketol-isomerase, EC 5.3.1.1
   Glyceraldehyde3-phosphate <-> Glycerone-phosphate  (cytosol)

5. ATP:3-phospho-D-glycerate 1-phosphotransferase, EC 2.7.2.3
   ADP + 1,3-Bisphospho-D-glycerate -> ATP + H+ + 3-Phosphoglycerate  (cytosol)

6. 2-Phospho-D-glycerate 2,3-phosphomutase, EC 5.4.2.1, 5.4.2.4
   2-Phospho-D-glycerate <-> 3-Phosphoglycerate  (cytosol)

7. alpha-D-Glucose 1-epimerase, EC 5.1.3.3
   D-Glucose <-> beta-D-Glucose  (cytosol)

8. ATP:D-glucose 6-phosphotransferase, EC 2.7.1.1, 2.7.1.2
   ATP + beta-D-Glucose -> ADP + beta-D-Glucose 6-phosphate  (cytosol)